One subsystem of EMBL GEMs Roseovarius nanhaiticus DSM 29590, a genome-scale metabolic model of Roseovarius nanhaiticus DSM 29590: 4 reactions and 2 genes.
The model file names no subsystems; reactions are grouped by the subsystem or pathway that their identifiers have in BiGG, VMH, KEGG or MetaCyc, so a group may be only a fragment of its pathway.

- H2O + Trans-2-Methylbut-2-enoyl-CoA ⇌ (S)-3-Hydroxy-2-methylbutyryl-CoA in the cytosol. 2 Methylprop 2 enoyl CoA  2 Methylbut 2 enoyl CoA (EC 4.2.1.17), encoded by WP_076531128.1.
- NAD+ + (S)-3-Hydroxy-2-methylbutyryl-CoA ⇌ H+ + NADH + 2-Methyl-3-acetoacetyl-CoA in the cytosol. 3 hydroxyacyl CoA dehydrogenase  2 Methylacetoacetyl CoA (EC 1.1.1.35), no gene assigned.
- CoA + 2-Methyl-3-acetoacetyl-CoA → Acetyl-CoA + Propanoyl-CoA in the cytosol. 2-Methylacetyl-CoA thiolase (EC 2.3.1.9), encoded by WP_076534225.1.
- (S)-3-Methyl-2-oxopentanoate + CoA + NAD+ → CO2 + NADH + 2-Methylbutanoyl-CoA in the cytosol. 2-oxoisovalerate dehydrogenase (acylating; 3-methyl-2-oxopentanoate) (EC 1.2.1.25), no gene assigned.

Subsystem: Valine, leucine and isoleucine degradation